RNA processing > RNA 3'-end processing > snRNA maturation > DSP snRNA processing complex
Zoysia japonica ssp. nagirizaki, MapMan bin assignment (PLAZA 5.0)

Identifier: 16.3.2.1
Parent bin: RNA processing > RNA 3'-end processing > snRNA maturation
Child terms with annotated genes: RNA processing > RNA 3'-end processing > snRNA maturation > DSP snRNA processing complex > component DSP1 (1); RNA processing > RNA 3'-end processing > snRNA maturation > DSP snRNA processing complex > component DSP2 (1); RNA processing > RNA 3'-end processing > snRNA maturation > DSP snRNA processing complex > component DSP4 (1); RNA processing > RNA 3'-end processing > snRNA maturation > DSP snRNA processing complex > nuclease component CPSF73-I (2)

RNA processing > RNA 3'-end processing > snRNA maturation > DSP snRNA processing complex > component DSP1 (1):
Zjn_sc00005.1.g08370.1.am.mk

RNA processing > RNA 3'-end processing > snRNA maturation > DSP snRNA processing complex > component DSP2 (1):
Zjn_sc00031.1.g02060.1.sm.mk

RNA processing > RNA 3'-end processing > snRNA maturation > DSP snRNA processing complex > component DSP4 (1):
- Zjn_sc00034.1.g03720.1.sm.mkhc

RNA processing > RNA 3'-end processing > snRNA maturation > DSP snRNA processing complex > nuclease component CPSF73-I (2):
Zjn_sc00013.1.g10310.1.am.mkhc, Zjn_sc00014.1.g10220.1.am.mkhc
